Organism: Streptomyces zhaozhouensis. Proteins placed by automatic annotation (unreviewed entries).

Other members. Genes: pafA (SAMN06297387_103189, A0A286DS55)

Pathway: protein pupylation (protein modification) in Streptomyces zhaozhouensis.
